Gut microbiome atlas model msp_0650: Folate biosynthesis
Organism: unclassified Agathobaculum (metagenomic species pangenome msp_0650)
5 reactions.
The model file names no subsystems; reactions are grouped by the subsystem or pathway that their identifiers have in BiGG, VMH, KEGG or MetaCyc, so a group may be only a fragment of its pathway.

1. chorismate:L-glutamine aminotransferase, EC 2.6.1.85
   L-Glutamine + Chorismate → L-Glutamate + ADC  (cytosol)

2. Tetrahydrofolate:L-glutamate gamma-ligase (ADP-forming), EC 6.3.2.17
   ATP + L-Glutamate + Tetrahydrofolate → ADP + Phosphate + H+ + THF-L-glutamate  (cytosol)

3. 7,8-dihydropteroate:L-glutamate ligase (ADP-forming), EC 6.3.2.12, 6.3.2.17
   ATP + L-Glutamate + Dihydropteroate → ADP + Phosphate + H+ + Dihydrofolate  (cytosol)

4. ATP:2-amino-4-hydroxy-6-hydroxymethyl-7,8-dihydropteridine, EC 2.7.6.3
   ATP + 6-hydroxymethyl dihydropterin → AMP + 2-Amino-4-hydroxy-6-hydroxymethyl-7-8-dihydropteridinediphosphate  (cytosol)

5. 2-Amino-4-hydroxy-6-(erythro-1,2,3-trihydroxypropyl), EC 3.1.3.1
   3 H2O + 7,8-Dihydroneopterin 3'-triphosphate → 3 Phosphate + 3 H+ + Dihydroneopterin  (cytosol)